Valine, leucine, and isoleucine metabolism in Corynebacterium casei LMG S 19264
Subsystem of AGORA2 Corynebacterium casei LMG S 19264, a genome-scale metabolic model of Corynebacterium casei LMG S 19264, version 2.01. It holds 28 reactions and 22 genes.

reaction | equation | compartment | EC | gene rule | PMID
(R)-2,3-Dihydroxy-3-methylpentanoate:NADP+ oxidoreductase | (R)-2,3-Dihydroxy-3-methylpentanoate + NADP+ <-> (R)-3-Hydroxy-3-methyl-2-oxopentanoate + H+ + NADPH | cytosol | 1.1.1.86 | CCASEI_RS08335 | -
(S)-2-Aceto-2-hydroxybutanoate isomerase | (S)-2-Aceto-2-hydroxybutanoate <-> (R)-3-Hydroxy-3-methyl-2-oxopentanoate | cytosol | 1.1.1.86, 5.4.99.3 | CCASEI_RS08335 | -
3-hydroxyisobutyryl-CoA hydrolase | (S)-3-Hydroxyisobutyryl-CoA + H2O -> 3-hydroxy-2-methylpropanoate + CoA + H+ | cytosol | 3.1.2.4 | CCASEI_RS04120 or CCASEI_RS09825 | -
3 hydroxyisobutyrate dehydrogenase | 3-hydroxy-2-methylpropanoate + NAD+ -> 2-methyl-3-oxopropanoate + H+ + NADH | cytosol | 1.1.1.31 | CCASEI_RS04165 or CCASEI_RS12630 | -
methylmalonate-semialdehyde dehydrogenase | 2-methyl-3-oxopropanoate + CoA + NAD+ -> CO2 + NADH + Propanoyl-CoA | cytosol | 1.2.1.27 | CCASEI_RS04160 | -
3-methylbutanoyl-CoA:enzyme N6-(dihydrolipoyl)lysine | dihydrolipoamide + Isovaleryl-CoA <-> S-(2-Methylbutanoyl)-dihydrolipoamide + CoA | cytosol | 2.3.1.168 | CCASEI_RS05270 | -
(S)-2-methylbutanoyl-CoA:enzyme N6-(dihydrolipoyl)lysine S-(2-methylbutanoyl)transferase | 2-methylbutanoyl-CoA(4-) + dihydrolipoamide <-> S-(2-Methylbutanoyl)-dihydrolipoamide + CoA | cytosol | 2.3.1.168 | CCASEI_RS05270 | -
dihydroxy-acid dehydratase (2,3-dihydroxy-3-methylbutanoate) | (R)-2,3-Dihydroxy-3-methylbutanoate -> 3-methyl-2-oxobutanoate + H2O | cytosol | 4.2.1.9 | CCASEI_RS08355 | -
3-methyl-2-oxobutanoate synthase | 3-Carboxy-3-hydroxy-4-methylpentanoate + CoA + H+ <-> 3-methyl-2-oxobutanoate + Acetyl-CoA + H2O | cytosol | 2.3.3.13, 4.1.3.12 | CCASEI_RS01700 | -
Valine Transaminase | 2-Oxoglutarate + L-valine <-> 3-methyl-2-oxobutanoate + L-glutamate | cytosol | 2.6.1.42, 2.6.1.6 | CCASEI_RS05285 | -
Isoleucine Transaminase | 2-Oxoglutarate + L-isoleucine <-> 3-methyl-2-oxopentanoate + L-glutamate | cytosol | 2.6.1.42 | CCASEI_RS05285 | -
2-oxoisovalerate dehydrogenase (acylating; 3-methyl-2-oxopentanoate) | 3-methyl-2-oxopentanoate + CoA + NAD+ -> 2-methylbutanoyl-CoA(4-) + CO2 + NADH | cytosol | 1.2.1.25 | - | -
Leucine Transaminase | 2-Oxoglutarate + L-leucine <-> 4-methyl-2-oxopentanoate + L-glutamate | cytosol | 2.6.1.42, 2.6.1.6, 2.6.1.67 | CCASEI_RS05285 | -
Dihydroxy-acid dehydratase (2,3-dihydroxy-3-methylpentanoate) | (R)-2,3-Dihydroxy-3-methylpentanoate -> 3-methyl-2-oxopentanoate + H2O | cytosol | 4.2.1.9 | CCASEI_RS08355 | -
2-methylpropanoyl-coa[c]:enzyme N6-(dihydrolipoyl)lysine | dihydrolipoamide + isobutyryl-CoA(4-) <-> S-(2-Methylpropanoyl)-dihydrolipoamide + CoA | cytosol | 2.3.1.168 | CCASEI_RS05270 | -
3-isopropylmalate dehydrogenase (EC 1.1.1.85) | 3-Carboxy-2-hydroxy-4-methylpentanoate + NAD+ <-> 3-Carboxy-4-methyl-2-oxopentanoate + H+ + NADH | cytosol | 1.1.1.85 | CCASEI_RS08310 | -
3-isopropylmalate dehydratase | 3-Carboxy-2-hydroxy-4-methylpentanoate <-> 2-Isopropylmaleate + H2O | cytosol | 4.2.1.33 | CCASEI_RS08030 or CCASEI_RS08035 or (CCASEI_RS08035 and CCASEI_RS08030) | -
2-isopropylmalate hydratase | 2-Isopropylmaleate + H2O <-> 3-Carboxy-3-hydroxy-4-methylpentanoate | cytosol | 4.2.1.33 | CCASEI_RS08030 or CCASEI_RS08035 or (CCASEI_RS08030 and CCASEI_RS08035) | -
ketol-acid reductoisomerase (2,3-dihydroxy-3-methylbutanoate) | (R)-2,3-Dihydroxy-3-methylbutanoate + NADP+ <-> (S)-2-Acetolactate + H+ + NADPH | cytosol | 1.1.1.86 | CCASEI_RS08335 | -
2-Acetolactate pyruvate-lyase (carboxylating) | (S)-2-Acetolactate + Thiamine diphosphate <-> Hydroxy ethyl Thiamin diphosphate + Pyruvate | cytosol | 2.2.1.6 | CCASEI_RS08340 and CCASEI_RS08345 | -
(S)-2-Aceto-2-hydroxybutanoate pyruvate-lyase (carboxylating) | 2-Oxobutanoate + Hydroxy ethyl Thiamin diphosphate <-> (S)-2-Aceto-2-hydroxybutanoate + Thiamine diphosphate | cytosol | 2.2.1.6 | CCASEI_RS08345 and CCASEI_RS08340 | -
pyruvatethiamin diphosphate acetaldehydetransferase | H+ + Pyruvate + Thiamine diphosphate -> CO2 + Hydroxy ethyl Thiamin diphosphate | cytosol | 2.2.1.6 | CCASEI_RS13915 or (CCASEI_RS08345 and CCASEI_RS08340) or CCASEI_RS05055 | -
Lipoamide synthase | S-Acetyldihydrolipoamide + Thiamine diphosphate -> Hydroxy ethyl Thiamin diphosphate + lipoamide | cytosol | 1.2.4.1 | CCASEI_RS05055 | -
(S)-2-Acetolactate isomerase | (S)-2-Acetolactate <-> 2-Oxo-3-hydroxyisovalerate | cytosol | 5.4.99.3, 1.1.1.86 | CCASEI_RS08335 | -
ketol-acid reductoisomerase (2,3-dihydroxy-3-methylbutanoate) | (R)-2,3-Dihydroxy-3-methylbutanoate + NADP+ <-> 2-Oxo-3-hydroxyisovalerate + H+ + NADPH | cytosol | 1.1.1.86 | CCASEI_RS08335 | -
2-Methylacetyl-CoA thiolase | 2-methylacetoacetyl-CoA(4-) + CoA -> Acetyl-CoA + Propanoyl-CoA | cytosol | 2.3.1.16 | CCASEI_RS13715 or CCASEI_RS13800 or CCASEI_RS04115 | -
methylmalonate-semialdehyde dehydrogenase (malonic semialdehyde) | CoA + 3-oxopropanoate + NAD+ -> Acetyl-CoA + CO2 + NADH | cytosol | 1.2.1.27 | CCASEI_RS04160 | -
3-oxoacid CoA-transferase (Succinyl-CoA: acetoacetate) | Acetoacetate + Succinyl-CoA -> Acetoacetyl-CoA + Succinate | cytosol | 2.8.3.5 | CCASEI_RS13785 or CCASEI_RS13790 | -